GMP biosynthesis in Pontibacter ummariensis

Class: Purine metabolism. Proteins placed by automatic annotation (unreviewed entries).

Sub-pathway: GMP from XMP (L-Gln route)
Step 1 of 1: GMP synthase (glutamine-hydrolyzing) (EC 6.3.5.2). Genes: guaA (SAMN06296052_104230, A0A239DGV6)
  XMP + L-glutamine + ATP + H2O = GMP + L-glutamate + AMP + diphosphate + 2 H(+) [RHEA:11680]
